icosapentaenoate biosynthesis III (8-desaturase, mammals) in Roseitalea porphyridii
Subsystem of Roseitalea-porphyridii (paromita98/RECONSTRUCTION-OF-GENOME-SCALE-METABOLIC-MODEL), a genome-scale metabolic model of Roseitalea porphyridii. It holds 33 reactions.

- ATP + CoA + Butyrate → PPi + H+ + AMP + Butyryl-CoA in the cytosol. Butanoate:CoA ligase (AMP-forming) (EC 6.2.1.3), no gene assigned. KEGG R01176; MetaNetX MNXR106852.
- ATP + CoA + Palmitate → PPi + H+ + AMP + Palmitoyl-CoA in the cytosol. Palmitate:CoA ligase (AMP-forming) (EC 6.2.1.3), no gene assigned. KEGG R01280; MetaNetX MNXR99153.
- ATP + CoA + fa1 → PPi + AMP + fa1coa in the cytosol. FACOAL140(ISO) (EC 6.2.1.3), no gene assigned.
- ATP + CoA + fa4 → PPi + AMP + fa4coa in the cytosol. FACOAL150(anteiso) (EC 6.2.1.3), no gene assigned.
- ATP + CoA + fa3 → PPi + AMP + fa3coa in the cytosol. FACOAL150(ISO) (EC 6.2.1.3), no gene assigned.
- ATP + CoA + fa6 → PPi + AMP + fa6coa in the cytosol. FACOAL160(ISO) (EC 6.2.1.3), no gene assigned.
- ATP + CoA + fa12 → PPi + AMP + fa12coa in the cytosol. FACOAL170(anteiso) (EC 6.2.1.3), no gene assigned.
- ATP + CoA + fa11 → PPi + AMP + fa11coa in the cytosol. FACOAL170(ISO) (EC 6.2.1.3), no gene assigned.
- ATP + CoA + Myristic acid → PPi + H+ + AMP + Myristoyl-CoA in the cytosol. acyl-coenzyme A ligase (EC 6.2.1.3), no gene assigned.
- ATP [cytosol] + CoA [cytosol] + H+ [extracellular space] + Decanoate [extracellular space] → PPi [cytosol] + 2 H+ [cytosol] + AMP [cytosol] + Decanoyl-CoA [cytosol]. fatty-acid-CoA ligase (decanoate transport via vectoral Co-A coupling) (EC 6.2.1.3), no gene assigned.
- ATP [cytosol] + CoA [cytosol] + H+ [extracellular space] + ddca [extracellular space] → PPi [cytosol] + 2 H+ [cytosol] + AMP [cytosol] + Lauroyl-CoA [cytosol]. fatty-acid-CoA ligase (dodecanoate transport via vectoral Co-A coupling) (EC 6.2.1.3), no gene assigned.
- ATP [cytosol] + CoA [cytosol] + H+ [extracellular space] + Myristic acid [extracellular space] → PPi [cytosol] + 2 H+ [cytosol] + AMP [cytosol] + Myristoyl-CoA [cytosol]. fatty-acid-CoA ligase (tetradecanoate transport via vectoral Co-A coupling) (EC 6.2.1.3), no gene assigned.
- ATP [cytosol] + CoA [cytosol] + H+ [extracellular space] + tetradecenoate [extracellular space] → PPi [cytosol] + H+ [cytosol] + AMP [cytosol] + Tetradecenoyl-CoA [cytosol]. fatty-acid-CoA ligase (tetradecenoate transport via vectoral Co-A coupling) (EC 6.2.1.3), no gene assigned.
- ATP [cytosol] + CoA [cytosol] + H+ [extracellular space] + Palmitate [extracellular space] → PPi [cytosol] + 2 H+ [cytosol] + AMP [cytosol] + Palmitoyl-CoA [cytosol]. fatty-acid-CoA ligase (hexadecanoate transport via vectoral Co-A coupling) (EC 6.2.1.3), no gene assigned.
- ATP [cytosol] + CoA [cytosol] + H+ [extracellular space] + hexadecenoate [extracellular space] → PPi [cytosol] + H+ [cytosol] + AMP [cytosol] + Hexadecenoyl-CoA [cytosol]. fatty-acid-CoA ligase (hexadecenoate transport via vectoral Co-A coupling) (EC 6.2.1.3), no gene assigned.
- ATP [cytosol] + CoA [cytosol] + H+ [extracellular space] + ocdca [extracellular space] → PPi [cytosol] + 2 H+ [cytosol] + AMP [cytosol] + strcoa [cytosol]. fatty-acid-CoA ligase (octadecanoate transport via vectoral Co-A coupling) (EC 6.2.1.3), no gene assigned.
- ATP [cytosol] + CoA [cytosol] + H+ [extracellular space] + octadecenoate [extracellular space] → PPi [cytosol] + H+ [cytosol] + AMP [cytosol] + Octadecenoyl-CoA [cytosol]. fatty-acid-CoA ligase (octadecenoate transport via vectoral Co-A coupling) (EC 6.2.1.3), no gene assigned.
- ATP [cytosol] + CoA [cytosol] + H+ [extracellular space] + Hexanoate [extracellular space] → PPi [cytosol] + 2 H+ [cytosol] + AMP [cytosol] + Hexanoyl-CoA [cytosol]. fatty-acid-CoA ligase (hexanoate transport via vectoral Co-A coupling) (EC 6.2.1.3), no gene assigned.
- ATP [cytosol] + CoA [cytosol] + H+ [extracellular space] + octanoate [extracellular space] → PPi [cytosol] + 2 H+ [cytosol] + AMP [cytosol] + Octanoyl-CoA [cytosol]. fatty-acid-CoA ligase (octanoate transport via vectoral Co-A coupling) (EC 6.2.1.3), no gene assigned.
- ATP + CoA + octanoate → PPi + H+ + AMP + Octanoyl-CoA in the cytosol. octanoyl-CoA ligase (EC 6.2.1.3), no gene assigned. MetaNetX MNXR99205.
- ATP + CoA + octadecynoate → PPi + AMP + Octadecynoyl-CoA in the cytosol. fatty-acid--CoA ligase (octadecynoate) (EC 6.2.1.3), no gene assigned.
- ATP + CoA + ocdca → PPi + H+ + AMP + strcoa in the cytosol. acyl-coenzyme A ligase (EC 6.2.1.3), no gene assigned. MetaNetX MNXR99164.
- ATP + CoA + ddca → PPi + H+ + AMP + Lauroyl-CoA in the cytosol. acyl-coenzyme A ligase (EC 6.2.1.3), no gene assigned. MetaNetX MNXR120051.
- ATP + CoA + Decanoate → PPi + H+ + AMP + Decanoyl-CoA in the cytosol. fatty-acid--CoA ligase (decanoate), peroxisomal (EC 6.2.1.3), no gene assigned. MetaNetX MNXR118203.
- ATP + CoA + Fatty acid (Iso-C16:1) ⇌ PPi + H+ + AMP + Iso-C16:1 CoA in the cytosol. fatty-acid--CoA ligase (Iso-C16:1) (EC 6.2.1.3), no gene assigned.
- ATP + CoA + Fatty acid (Anteiso-C17:1) ⇌ PPi + H+ + AMP + Anteiso-C17:1 CoA in the cytosol. fatty-acid--CoA ligase (anteiso-C17:1) (EC 6.2.1.3), no gene assigned.
- ATP + CoA + Fatty acid (Iso-C17:1) ⇌ PPi + H+ + AMP + Iso-C17:1 CoA in the cytosol. fatty-acid--CoA ligase (Iso-C17:1) (EC 6.2.1.3), no gene assigned.
- ATP + CoA + fa1 → PPi + AMP + Iso-C14:0 CoA in the cytosol. fatty-acid--CoA ligase (Iso-C14:0) (EC 6.2.1.3), no gene assigned.
- ATP + CoA + fa4 → PPi + AMP + Anteiso-C15:0 CoA in the cytosol. fatty-acid--CoA ligase (anteiso-C15:0) (EC 6.2.1.3), no gene assigned.
- ATP + CoA + fa3 → PPi + AMP + Iso-C15:0 CoA in the cytosol. fatty-acid--CoA ligase (Iso-C15:0) (EC 6.2.1.3), no gene assigned.
- ATP + CoA + fa6 → PPi + AMP + Iso-C16:0 CoA in the cytosol. fatty-acid--CoA ligase (Iso-C16:0) (EC 6.2.1.3), no gene assigned.
- ATP + CoA + fa11 → PPi + AMP + Iso-C17:0 CoA in the cytosol. fatty-acid--CoA ligase (Iso-C17:0) (EC 6.2.1.3), no gene assigned.
- ATP + CoA + Oleate → PPi + H+ + AMP + cis-octadec-9-enoyl-coa in the cytosol. acyl coa transferase (c18:1(c9)) (EC 6.2.1.3), no gene assigned. MetaNetX MNXR122919.